Chlorella Ohadii GEM (fayazsoleymani/c_ohadii_GEM): methylaspartate cycle
Organism: Chlorella ohadii
12 reactions and 22 genes.

reaction | equation | compartment | EC | gene rule | PMID
GLUTAMATE-DEHYDROGENASE-RXN: glutamate dehydrogenase (NAD-dependent);NAD-dependent glutamate dehydrogenase | H2O + NAD+ + L-glutamate => H+ + NADH + ammonium + 2-oxoglutarate | chloroplast | 1.4.1.2 | KAI7842958.1 | -
RXN-14971: succinate dehydrogenase (quinone) | succinate + ETR-Quinones => fumarate + ETR-Quinols | mitochondrion | 1.3.5.1 | KAI7835908.1 | -
FUMHYDR-RXN: fumarase;fumarase B;fumarate hydratase;fumarase C;fumarase A | H2O + fumarate => (S)-malate | mitochondrion | 4.2.1.2 | KAI7836418.1 | -
MALATE-DEH-RXN: malate dehydrogenase;malate dehydrogenase (NAD-linked);malate dehydrogenase (NAD) | (S)-malate + NAD+ => oxaloacetate + H+ + NADH | mitochondrion | 1.1.1.37 | (KAI7836254.1 and KAI7845353.1) or KAI7836927.1 or KAI7845195.1 | -
CITSYN-RXN: citrate synthase | oxaloacetate + H2O + acetyl-CoA => citrate + H+ + CoA | mitochondrion | 2.3.3.3, 2.3.3.16, 2.3.3.1 | KAI7838690.1 or KAI7839387.1 or KAI7837259.1 or KAI7838692.1 or KAI7838041.1 or KAI7838691.1 | -
ACONITATEDEHYDR-RXN: citrate dehydratase;aconitase;aconitate hydratase;citrate hydro-lyase;citrate hydro-lyase (cis-aconitate-forming);Cytoplasmic aconitate hydratase | citrate => H2O + cis-Aconitate | mitochondrion | - | KAI7840319.1 | - Closed in the default model.
ACONITATEHYDR-RXN: D-threo-isocitrate hydro-lyase (cis-aconitate-forming);aconitate hydratase;aconitase | H2O + cis-Aconitate => D-threo-isocitrate | mitochondrion | - | KAI7840319.1 | - Closed in the default model.
SUCCCOASYN-RXN: succinyl-CoA synthetase;succinyl-CoA ligase;succinate-CoA ligase;succinyl-CoA synthetase (ADP-forming);Succinyl-CoA ligase | ATP + CoA + succinate => ADP + phosphate + succinyl-CoA | mitochondrion | 6.2.1.5 | KAI7836378.1 and KAI7836379.1 and KAI7839672.1 | -
METHYLMALONYL-COA-MUT-RXN: methylmalonyl-CoA mutase | succinyl-CoA => (R)-methylmalonyl-CoA | mitochondrion | 5.4.99.2 | KAI7837599.1 | -
METHYLMALONYL-COA-EPIM-RXN: methylmalonyl-CoA epimerase;DL-methylmalonyl-CoA racemase;methylmalonyl CoA epimerase | (R)-methylmalonyl-CoA => (S)-methylmalonyl-CoA | mitochondrion | 5.1.99.1 | KAI7838542.1 | -
PROPIONYL-COA-CARBOXY-RXN: propionyl CoA carboxylase;propionyl-CoA carboxylase_mitochondrion | ADP + (S)-methylmalonyl-CoA + H+ + phosphate => ATP + hydrogencarbonate + propanoyl-CoA | mitochondrion | 6.4.1.3 | KAI7841351.1 and KAI7845174.1 | -
ISOCITDEH-RXN: NADP+-dependent isocitrate dehydrogenase;NADP-dependent isocitrate dehydrogenase | NADP+ + D-threo-Isocitric acid => 2-oxoglutarate + CO2 + NADPH | cytoplasm | 1.1.1.42 | KAI7835418.1 | - Closed in the default model.

Genes: KAI7838542.1, KAI7842958.1, KAI7838690.1, KAI7839387.1, KAI7837259.1, KAI7838692.1, KAI7838041.1, KAI7838691.1, KAI7835908.1, KAI7836254.1, KAI7845353.1, KAI7836927.1, KAI7845195.1, KAI7836378.1, KAI7836379.1, KAI7839672.1, KAI7837599.1, KAI7836418.1, KAI7841351.1, KAI7845174.1, KAI7835418.1, KAI7840319.1